Protein lipoylation via exogenous pathway in Rosistilla carotiformis

Class: Protein modification. Proteins placed by automatic annotation (unreviewed entries).

Other members. Genes: lplJ (Poly24_47930, A0A518JZT9)
